Fatty acid beta-oxidation in Amphilophus citrinellus

Class: Lipid metabolism. Proteins placed by automatic annotation (unreviewed entries).

Member: carnitine O-palmitoyltransferase (EC 2.3.1.21). Genes: ENSACIG00000000957.1 (A0A3Q0QVG8), ENSACIG00000024332.1 (A0A3Q0T5H2)
  (R)-carnitine + hexadecanoyl-CoA = O-hexadecanoyl-(R)-carnitine + CoA [RHEA:12661]
Member: carnitine O-palmitoyltransferase (EC 2.3.1.21); carnitine O-octanoyltransferase (EC 2.3.1.137). Genes: ENSACIG00000015153.1 (A0A3Q0S9B7)
  (R)-carnitine + hexadecanoyl-CoA = O-hexadecanoyl-(R)-carnitine + CoA [RHEA:12661]
  octanoyl-CoA + (R)-carnitine = O-octanoyl-(R)-carnitine + CoA [RHEA:17177]
  4,8-dimethylnonanoyl-CoA + (R)-carnitine = O-4,8-dimethylnonanoyl-(R)-carnitine + CoA [RHEA:44860]
  dodecanoyl-CoA + (R)-carnitine = O-dodecanoyl-R-carnitine + CoA [RHEA:40279]
  (R)-carnitine + (9Z)-octadecenoyl-CoA = O-(9Z)-octadecenoyl-(R)-carnitine + CoA [RHEA:44856]
  tetradecanoyl-CoA + (R)-carnitine = O-tetradecanoyl-(R)-carnitine + CoA [RHEA:44832]
  decanoyl-CoA + (R)-carnitine = O-decanoyl-(R)-carnitine + CoA [RHEA:44828]
  (R)-carnitine + octadecanoyl-CoA = O-octadecanoyl-(R)-carnitine + CoA [RHEA:44840]
  eicosanoyl-CoA + (R)-carnitine = O-eicosanoyl-(R)-carnitine + CoA [RHEA:44844]
  (9Z)-tetradecenoyl-CoA + (R)-carnitine = O-(9Z)-tetradecenoyl-(R)-carnitine + CoA [RHEA:44848]
  (5Z)-tetradecenoyl-CoA + (R)-carnitine = O-(5Z)-tetradecenoyl-(R)-carnitine + CoA [RHEA:44852]
Member: enoyl-CoA hydratase (EC 4.2.1.17); long-chain-3-hydroxyacyl-CoA dehydrogenase (EC 1.1.1.211). Genes: ENSACIG00000016806.1 (A0A3Q0SIY9)
  a (3S)-3-hydroxyacyl-CoA = a (2E)-enoyl-CoA + H2O [RHEA:16105]
  a 4-saturated-(3S)-3-hydroxyacyl-CoA = a (3E)-enoyl-CoA + H2O [RHEA:20724]
  (3S)-hydroxyhexadecanoyl-CoA + NAD(+) = 3-oxohexadecanoyl-CoA + NADH + H(+) [RHEA:31159]
  (3S)-hydroxydecanoyl-CoA + NAD(+) = 3-oxodecanoyl-CoA + NADH + H(+) [RHEA:31187]
  (3S)-hydroxyoctanoyl-CoA + NAD(+) = 3-oxooctanoyl-CoA + NADH + H(+) [RHEA:31195]
  (3S)-hydroxyhexadecanoyl-CoA = (2E)-hexadecenoyl-CoA + H2O [RHEA:31163]
  (3S)-hydroxyoctanoyl-CoA = (2E)-octenoyl-CoA + H2O [RHEA:31199]
  (3S)-3-hydroxydodecanoyl-CoA = (2E)-dodecenoyl-CoA + H2O [RHEA:31075]
  (3S)-3-hydroxydodecanoyl-CoA + NAD(+) = 3-oxododecanoyl-CoA + NADH + H(+) [RHEA:31179]
  (3S)-hydroxytetradecanoyl-CoA + NAD(+) = 3-oxotetradecanoyl-CoA + NADH + H(+) [RHEA:31167]
  1'-[1,2-di-(9Z,12Z-octadecadienoyl)-sn-glycero-3-phospho]-3'-[1-(9Z,12Z-octadecadienoyl)-sn-glycero-3-phospho]-glycerol + (9Z)-octadecenoyl-CoA = 1'-[1,2-di-(9Z,12Z-octadecadienoyl)-sn-glycero-3-phospho]-3'-[1-(9Z,12Z-octadecadienoyl)-2-(9Z-octadecenoyl)-sn-glycero-3-phospho]-glycerol + CoA [RHEA:43676]
  a long-chain (3S)-3-hydroxy fatty acyl-CoA + NAD(+) = a long-chain 3-oxo-fatty acyl-CoA + NADH + H(+) [RHEA:52656]
  1'-[1,2-di-(9Z,12Z-octadecadienoyl)-sn-glycero-3-phospho]-3'-[1-(9Z,12Z-octadecadienoyl)-sn-glycero-3-phospho]-glycerol + hexadecanoyl-CoA = 1'-[1,2-di-(9Z,12Z-octadecadienoyl)-sn-glycero-3-phospho]-3'-[1-(9Z,12Z-octadecadienoyl)-2-hexadecanoyl-sn-glycero-3-phospho]-glycerol + CoA [RHEA:43680]
  1'-[1,2-di-(9Z,12Z-octadecadienoyl)-sn-glycero-3-phospho]-3'-[1-(9Z,12Z-octadecadienoyl)-sn-glycero-3-phospho]-glycerol + (9Z,12Z)-octadecadienoyl-CoA = 1',3'-bis-[1,2-di-(9Z,12Z-octadecadienoyl)-sn-glycero-3-phospho]-glycerol + CoA [RHEA:43672]
Member: carnitine O-octanoyltransferase (EC 2.3.1.137). Genes: ENSACIG00000011500.1 (A0A3Q0S2W1)
  octanoyl-CoA + (R)-carnitine = O-octanoyl-(R)-carnitine + CoA [RHEA:17177]
  4,8-dimethylnonanoyl-CoA + (R)-carnitine = O-4,8-dimethylnonanoyl-(R)-carnitine + CoA [RHEA:44860]
Member: 3-hydroxyacyl-CoA dehydrogenase (EC 1.1.1.35); enoyl-CoA hydratase (EC 4.2.1.17); Delta(3)-Delta(2)-enoyl-CoA isomerase (EC 5.3.3.8). Genes: ENSACIG00000001368.1 (A0A3Q0QUI1)
  a (3S)-3-hydroxyacyl-CoA + NAD(+) = a 3-oxoacyl-CoA + NADH + H(+) [RHEA:22432]
  a 4-saturated-(3S)-3-hydroxyacyl-CoA = a (3E)-enoyl-CoA + H2O [RHEA:20724]
  a (3E)-enoyl-CoA = a 4-saturated (2E)-enoyl-CoA [RHEA:45228]
  a (3Z)-enoyl-CoA = a 4-saturated (2E)-enoyl-CoA [RHEA:45900]
  (3S)-hydroxyhexadecanoyl-CoA + NAD(+) = 3-oxohexadecanoyl-CoA + NADH + H(+) [RHEA:31159]
  (3S)-hydroxyhexanoyl-CoA = (2E)-hexenoyl-CoA + H2O [RHEA:30547]
  (3S)-hydroxydecanoyl-CoA = (2E)-decenoyl-CoA + H2O [RHEA:31191]
  (3S)-hydroxydecanoyl-CoA + NAD(+) = 3-oxodecanoyl-CoA + NADH + H(+) [RHEA:31187]
  (3E)-decenoyl-CoA = (2E)-decenoyl-CoA [RHEA:45752]
  (3E)-hexenoyl-CoA = (2E)-hexenoyl-CoA [RHEA:45736]
  (3S)-hydroxyhexadecanoyl-CoA = (2E)-hexadecenoyl-CoA + H2O [RHEA:31163]
  (3Z)-hexenoyl-CoA = (2E)-hexenoyl-CoA [RHEA:45748]
  (3E,5Z)-tetradecadienoyl-CoA = (2E,5Z)-tetradecadienoyl-CoA [RHEA:47464]
  (3E,5Z)-octadienoyl-CoA = (2E,5Z)-octadienoyl-CoA [RHEA:49932]
  (2S,3S)-3-hydroxy-2-methylbutanoyl-CoA = (2E)-2-methylbut-2-enoyl-CoA + H2O [RHEA:31119]
  (3S)-hydroxyhexadecanedioyl-CoA + NAD(+) = 3-oxohexadecanedioyl-CoA + NADH + H(+) [RHEA:40267]
  (2E)-hexadecenedioyl-CoA + H2O = (3S)-hydroxyhexadecanedioyl-CoA [RHEA:40259]
Member. Genes: ENSACIG00000010967.1 (A0A3Q0RUN2)
  4,8-dimethylnonanoyl-CoA + (R)-carnitine = O-4,8-dimethylnonanoyl-(R)-carnitine + CoA [RHEA:44860]
Member. Genes: ENSACIG00000005423.1 (A0A3Q0RAN4)
  (3E,5Z,8Z,11Z,14Z)-eicosapentaenoyl-CoA = (2E,4E,8Z,11Z,14Z)-eicosapentaenoyl-CoA [RHEA:45224]
  (3E,5Z)-octadienoyl-CoA = (2E,4E)-octadienoyl-CoA [RHEA:45244]
Member. Genes: ENSACIG00000005423.1 (A0A3Q0RA29)
  (3E,5Z)-octadienoyl-CoA = (2E,4E)-octadienoyl-CoA [RHEA:45244]
  (3E,5Z,8Z,11Z,14Z)-eicosapentaenoyl-CoA = (2E,4E,8Z,11Z,14Z)-eicosapentaenoyl-CoA [RHEA:45224]
Other members. Genes: ENSACIG00000005062.1 (A0A3Q0R9A3), ENSACIG00000017734.1 (A0A3Q0SIJ1)
